# Naphthalene degradation - Moritella yayanosii
KEGG pathway mya00626
Organism: Moritella yayanosii (Prokaryotes > Bacteria > other Gammaproteobacteria > Moritella)
Derived from the reference map by orthology, which does not show that the pathway is active here.
Class: Metabolism > Xenobiotics biodegradation and metabolism

Reactions:
- 1-Hydroxymethylnaphthalene => 1-Naphthaldehyde. 1-Hydroxymethylnaphthalene + NAD+ <=> 1-Naphthaldehyde + NADH + H+ (R06917, EC 1.1.1.1). Catalysed by S-(hydroxymethyl)glutathione dehydrogenase / alcohol dehydrogenase: frmA (MORIYA_3181); acetaldehyde dehydrogenase / alcohol dehydrogenase: adhE (MORIYA_0030).
- (2-Naphthyl)methanol => 2-Naphthaldehyde. (2-Naphthyl)methanol + NAD+ <=> 2-Naphthaldehyde + NADH + H+ (R06927, EC 1.1.1.1). Catalysed by S-(hydroxymethyl)glutathione dehydrogenase / alcohol dehydrogenase: frmA; acetaldehyde dehydrogenase / alcohol dehydrogenase: adhE.

Compounds on the reference map, across all species:
Catechol; Succinyl-CoA; 2,5-Dihydroxybenzoate; Salicylate; Naphthalene; (2-Naphthyl)methanol; 2,3-Dihydroxytoluene; Naphthalene-1,2-diol; 1-Hydroxy-2-naphthoate; cis-1,2-Dihydronaphthalene-1,2-diol; Salicylaldehyde; trans-o-Hydroxybenzylidenepyruvate; 2-Hydroxychromene-2-carboxylate; 4-Methylcatechol; 1-Methylnaphthalene; cis-1,2-Dihydroxy-1,2-dihydro-8-methylnaphthalene; 1,2-Dihydroxy-8-methylnaphthalene; 2-Hydroxy-8-methylchromene-2-carboxylate; 2-Hydroxy-3-methylbenzalpyruvate; 3-Methylsalicylaldehyde; 3-Methylsalicylate; 1-Hydroxymethylnaphthalene; 1-Naphthaldehyde; 1-Naphthoic acid; cis-1,2-Dihydroxy-1,2-dihydro-8-carboxynaphthalene; 1,2-Dihydroxy-8-carboxynaphthalene; 2-Carboxy-2-hydroxy-8-carboxychromene; 2-Hydroxy-3-carboxybenzalpyruvate; 3-Formylsalicylic acid; 2-Hydroxyisophthalic acid; 2-Methylnaphthalene; 2-Naphthaldehyde; 4-Formylsalicylic acid; 2-Naphthoic acid; cis-1,2-Dihydroxy-1,2-dihydro-7-methylnaphthalene; 4-Methylsalicylate; cis-1,2-Dihydroxy-1,2-dihydro-7-hydroxymethylnaphthalene; 1,2-Dihydroxy-7-hydroxymethylnaphthalene; 2-Hydroxy-7-hydroxymethylchromene-2-carboxylate; 2-Hydroxy-4-hydroxymethylbenzalpyruvate; 4-Hydroxymethylsalicylaldehyde; 4-Hydroxymethylsalicylate; 4-Hydroxymethylcatechol; 5,6,7,8-Tetrahydro-2-naphthoic acid; cis-2-Carboxycyclohexyl-acetic acid; Decahydro-2-naphthoic acid; Tetralin; 2-Naphtylmethylsuccinic acid; Naphthyl-2-methyl-succinyl-CoA; Naphthyl-2-methylene-succinyl-CoA; Naphthyl-2-hydroxymethyl-succinyl CoA; Naphthyl-2-oxomethyl-succinyl-CoA; 2-Naphthoyl-CoA; 1,6-Naphthalenedisulfonic acid; 2,6-Naphthalenedisulfonic acid; 1,2-Dihydroxynaphthalene-6-sulfonate; (Z)-4-(2-Hydroxy-5-sulfonatophenyl)-2-oxo-3-butenoate; 5-Sulfosalicylate; 1-Naphthalenesulfonic acid; 2-Naphthalenesulfonic acid

Related pathways:
- Tyrosine metabolism; Benzoate degradation
